Transport in Bacillus paramobilis
Subsystem of 2817477.3 (emmamglass/ProbioticsAndWomensHealth), a genome-scale metabolic model of Bacillus paramobilis. It holds 37 reactions.
The model file names no subsystems; reactions are grouped by the subsystem or pathway that their identifiers have in BiGG, VMH, KEGG or MetaCyc, so a group may be only a fragment of its pathway.

- 2 L-Phenylalanine [extracellular] + 2 H+ [extracellular] ⇌ 2 L-Phenylalanine [cytosol] + 2 H+ [cytosol]. Cotransport of L-phenylalanine and H+, no gene assigned.
- 3 Phosphate [extracellular] + 3 ADP [cytosol] + 14 H+ [extracellular] ⇌ 3 H2O [cytosol] + 3 ATP [cytosol] + 11 H+ [cytosol]. Light_rxn_2, no gene assigned.
- Mn2+ [extracellular] + H2O [extracellular] + ATP [cytosol] ⇌ Mn2+ [cytosol] + ADP [cytosol] + Phosphate [cytosol] + H+ [cytosol]. Abc-Type Manganese Permease Complex (EC 3.6.3.35, 3.A.1.15.-, 7.2.2.c), no gene assigned.
- BIOT [extracellular] + H2O [extracellular] + ATP [cytosol] → ADP [cytosol] + Phosphate [cytosol] + H+ [cytosol] + BIOT [cytosol]. Biotin ABC transporter, no gene assigned.
- Nicotinamide [extracellular] ⇌ Nicotinamide [cytosol]. Nicotinamide Transport, no gene assigned.
- Mg [extracellular] + H2O [extracellular] + ATP [cytosol] → ADP [cytosol] + Phosphate [cytosol] + H+ [cytosol] + Mg [cytosol]. Mg2+-Importing Atpase (EC 3.6.3.2, 7.2.2.m), no gene assigned.
- Nitrite [extracellular] + 3 Menaquinol 8 [extracellular] + H+ [extracellular] → 3 Menaquinone 8 [cytosol] + 2 H2O [cytosol] + NH3 [cytosol]. nitrite Reductase (Menaquinole-8, periplasm), no gene assigned.
- Tetrathionate [extracellular] + Menaquinol 8 [extracellular] ⇌ 2 H2S2O3 [cytosol] + Menaquinone 8 [cytosol]. Tetrathionate Reductase, no gene assigned.
- 2 NADPH [cytosol] + O2 [cytosol] + 14 H+ [cytosol] → 2 H2O [extracellular] + 2 NADP [cytosol] + 12 H+ [extracellular]. Light_rxn_1, no gene assigned.
- Pyridoxol [extracellular] + H2O [cytosol] + ATP [cytosol] → ADP [cytosol] + Phosphate [cytosol] + H+ [cytosol] + Pyridoxol [cytosol]. Pyridoxine active transporter, no gene assigned.
- H2O [extracellular] + ATP [cytosol] + Thiamin [extracellular] → ADP [cytosol] + Phosphate [cytosol] + H+ [cytosol] + Thiamin [cytosol]. thiamine transport via ABC system (periplasm) (EC 7.6.2.p), no gene assigned.
- H2O [extracellular] + ATP [cytosol] + K+ [extracellular] ⇌ ADP [cytosol] + Phosphate [cytosol] + H+ [cytosol] + K+ [cytosol]. (K++H+)-Atpase (EC 3.6.3.10, 3.6.3.12, 7.2.2.d), no gene assigned.
- Folate [extracellular] ⇌ Folate [cytosol]. Folate Transport (Plastidial Membrane), no gene assigned.
- H2O [extracellular] + Phosphate [extracellular] + ATP [cytosol] → ADP [cytosol] + 2 Phosphate [cytosol] + H+ [cytosol]. Phosphate-Transporting Atpase (EC 3.6.3.27, 3.A.1.7.-, 7.3.2.1), no gene assigned.
- Co2+ [extracellular] + H2O [extracellular] + ATP [cytosol] ⇌ ADP [cytosol] + Phosphate [cytosol] + H+ [cytosol] + Co2+ [cytosol]. Rxnbwi-115367.Ce, no gene assigned.
- H2O [extracellular] + ATP [cytosol] + Ca2+ [extracellular] ⇌ Ca2+ [cytosol] + ADP [cytosol] + Phosphate [cytosol] + H+ [cytosol]. calcium efflux  via ABC system (EC 3.6.3.-, 3.6.3.8, 7.2.2.h), no gene assigned.
- L-Tryptophan [extracellular] + H2O [extracellular] + ATP [cytosol] → ADP [cytosol] + Phosphate [cytosol] + L-Tryptophan [cytosol] + H+ [cytosol]. Nonpolar-Amino-Acid-Transporting Atpase (EC 3.6.3.22), no gene assigned.
- 2 Cl- [extracellular] + H+ [extracellular] ⇌ H+ [cytosol] + 2 Cl- [cytosol]. Chloride/Proton Antiport, no gene assigned.
- 2 H+ [extracellular] + 2 L-Leucine [extracellular] ⇌ 2 H+ [cytosol] + 2 L-Leucine [cytosol]. Cotransport of L-leucine and H+, no gene assigned.
- H2O [extracellular] + ATP [cytosol] + L-Tyrosine [extracellular] → ADP [cytosol] + Phosphate [cytosol] + H+ [cytosol] + L-Tyrosine [cytosol]. ATP phosphohydrolase (polar-amino-acid-importing) (EC 3.6.3.21), no gene assigned.
- Riboflavin [extracellular] ⇌ Riboflavin [cytosol]. Riboflavin permease, no gene assigned.
- Nitrite [extracellular] + H+ [extracellular] ⇌ H+ [cytosol] + Nitrite [cytosol]. Nitrite Transport In Via Proton Symport, Reversible, no gene assigned.
- 2 L-Methionine [extracellular] + 2 H+ [extracellular] ⇌ 2 L-Methionine [cytosol] + 2 H+ [cytosol]. Cotransport of L-methionine and H+, no gene assigned.
- H+ [extracellular] + L-Threonine [extracellular] ⇌ H+ [cytosol] + L-Threonine [cytosol]. Trans-Rxnbwi-115637.Ce.Maizeexp.Thr_Thr, no gene assigned.
- 2 Glycine [extracellular] + 2 H+ [extracellular] ⇌ 2 Glycine [cytosol] + 2 H+ [cytosol]. Cotransport of L-glycine and H+, no gene assigned.
- L-Lysine [extracellular] + H+ [extracellular] ⇌ L-Lysine [cytosol] + H+ [cytosol]. L-Lysine Transport Out Via Proton Antiport Reversible, no gene assigned.
- L-Glutamate [extracellular] + L-Aspartate [extracellular] ⇌ L-Glutamate [cytosol] + L-Aspartate [cytosol]. aspartate-glutamate peroxisomal shuttle, no gene assigned.
- L-Glutamate [extracellular] + L-Proline [extracellular] ⇌ L-Glutamate [cytosol] + L-Proline [cytosol]. -, no gene assigned.
- H+ [extracellular] + L-Asparagine [extracellular] ⇌ H+ [cytosol] + L-Asparagine [cytosol]. Trans-Rxnbwi-115637.Ce.Maizeexp.Asn_Asn, no gene assigned.
- D-Glucose [extracellular] ⇌ D-Glucose [cytosol]. glucose transport via diffusion (extracellular to periplasm), no gene assigned.
- 2 H+ [extracellular] + 2 L-Cysteine [extracellular] ⇌ 2 H+ [cytosol] + 2 L-Cysteine [cytosol]. Cotransport of L-cysteine and H+, no gene assigned.
- H+ [extracellular] + L-Isoleucine [extracellular] ⇌ H+ [cytosol] + L-Isoleucine [cytosol]. Trans-Rxnbwi-115637.Ce.Maizeexp.Ile_Ile, no gene assigned.
- 2 L-Alanine [extracellular] + 2 H+ [extracellular] ⇌ 2 L-Alanine [cytosol] + 2 H+ [cytosol]. Cotransport of L-alanine and H+, no gene assigned.
- L-Arginine [extracellular] + L-Glutamine [extracellular] ⇌ L-Arginine [cytosol] + L-Glutamine [cytosol]. sodium independent glutamine/arginine exchange, no gene assigned.
- H+ [extracellular] + L-Valine [extracellular] ⇌ H+ [cytosol] + L-Valine [cytosol]. Trans-Rxnbwi-115637.Ce.Maizeexp.Val_Val, no gene assigned.
- 2 L-Serine [extracellular] + 2 H+ [extracellular] ⇌ 2 L-Serine [cytosol] + 2 H+ [cytosol]. Cotransport of L-serine and H+, no gene assigned.
- 2 H+ [extracellular] + 2 L-Histidine [extracellular] ⇌ 2 H+ [cytosol] + 2 L-Histidine [cytosol]. Cotransport of L-histidine and H+, no gene assigned.